A KEGG organism pathway
Organism: Arthrobacter zhangbolii (Prokaryotes > Bacteria > Actinomycetota > Arthrobacter)
The steps and any description are KEGG's general ones. This genome's genes are matched to them by orthology.
Only part of this genome's gene assignments is listed here.

Reactions:
  2-Bromomaleylacetate => 2-Maleylacetate. 2-Bromomaleylacetate + NADH + H+ <=> 2-Maleylacetate + NAD+ + Bromide (R07781, EC 1.3.1.32). Catalysed by maleylacetate reductase: MUK71_03345.

The pathway described above: Fluorobenzoate degradation - Arthrobacter zhangbolii
KEGG pathway azh00364
Class: Metabolism > Xenobiotics biodegradation and metabolism
